One carbon pool by folate - Eggerthella guodeyinii
KEGG pathway egd00670
Organism: Eggerthella guodeyinii (Prokaryotes > Bacteria > Actinomycetota > Eggerthella)
The steps and any description are KEGG's general ones. This genome's genes are matched to them by orthology.
Class: Metabolism > Metabolism of cofactors and vitamins

[C1-unit interconversion, prokaryotes (module M00140, complete in this genome)]
1. Tetrahydrofolate <=> 5,10-Methylenetetrahydrofolate. 5,10-Methylenetetrahydrofolate + Glycine + H2O <=> Tetrahydrofolate + L-Serine (R00945, EC 2.1.2.1). Catalysed by glycine hydroxymethyltransferase: GS424_005080.
2. 5,10-Methylenetetrahydrofolate <=> 5,10-Methenyltetrahydrofolate. 5,10-Methylenetetrahydrofolate + NADP+ <=> 5,10-Methenyltetrahydrofolate + NADPH (R01220, EC 1.5.1.5). Catalysed by methylenetetrahydrofolate dehydrogenase (NADP+) / methenyltetrahydrofolate cyclohydrolase: GS424_016505.
3. 5,10-Methenyltetrahydrofolate <=> 10-Formyltetrahydrofolate. 5,10-Methenyltetrahydrofolate + H2O <=> 10-Formyltetrahydrofolate + H+ (R01655, EC 3.5.4.9). Catalysed by methylenetetrahydrofolate dehydrogenase (NADP+) / methenyltetrahydrofolate cyclohydrolase: GS424_016505; methenyltetrahydrofolate cyclohydrolase: GS424_016510.
4. 10-Formyltetrahydrofolate <=> Tetrahydrofolate. Tetrahydrofolate + Formate + ATP <=> ADP + Orthophosphate + 10-Formyltetrahydrofolate (R00943, EC 6.3.4.3). Catalysed by formate--tetrahydrofolate ligase: GS424_016515.

[Methionine degradation (module M00035, partly present)]
1. L-Methionine => S-Adenosyl-L-methionine. Orthophosphate + Diphosphate + S-Adenosyl-L-methionine <=> ATP + L-Methionine + H2O (R00177, EC 2.5.1.6). Catalysed by S-adenosylmethionine synthetase: GS424_006910.
2. S-Adenosyl-L-methionine => S-Adenosyl-L-homocysteine. Reaction R04858. No gene is listed for this step.
3. S-Adenosyl-L-homocysteine => L-Homocysteine. S-Adenosyl-L-homocysteine + H2O <=> Adenosine + L-Homocysteine (R00192, EC 3.13.2.1). Catalysed by adenosylhomocysteinase: GS424_006245.
4. L-Serine + L-Homocysteine => L-Cystathionine. Reaction R01290. No gene is listed for this step.

[Further reactions]
5-Methyltetrahydrofolate <=> Tetrahydrofolate. 5-Methyltetrahydrofolate + L-Homocysteine <=> Tetrahydrofolate + L-Methionine (R00946, EC 2.1.1.13). Catalysed by 5-methyltetrahydrofolate--homocysteine methyltransferase: GS424_004365.
5,10-Methylenetetrahydrofolate <=> Tetrahydrofolate. 5,10-Methylenetetrahydrofolate + dUMP + NADPH + H+ <=> Tetrahydrofolate + dTMP + NADP+ (R06613, EC 2.1.1.148). Catalysed by thymidylate synthase (FAD): GS424_005755.
5,10-Methylenetetrahydrofolate => 5-Methyltetrahydrofolate. 5-Methyltetrahydrofolate + NAD+ <=> 5,10-Methylenetetrahydrofolate + NADH + H+ (R07168, EC 1.5.1.54). Catalysed by methylenetetrahydrofolate reductase (NADH): GS424_004355.
Folinic acid => 5,10-Methenyltetrahydrofolate. ATP + Folinic acid + H+ <=> ADP + Orthophosphate + 5,10-Methenyltetrahydrofolate (R02301, EC 6.3.3.2). Catalysed by 5-formyltetrahydrofolate cyclo-ligase: GS424_000385.
5,10-Methenyltetrahydrofolate => Tetrahydrofolate. 5'-Phosphoribosylglycinamide + 5,10-Methenyltetrahydrofolate + H2O <=> 5'-Phosphoribosyl-N-formylglycinamide + Tetrahydrofolate (R04326, EC 2.1.2.2). Catalysed by phosphoribosylglycinamide formyltransferase 1: GS424_004185.
10-Formyltetrahydrofolate <=> Tetrahydrofolate. 10-Formyltetrahydrofolate + 5'-Phosphoribosylglycinamide <=> Tetrahydrofolate + 5'-Phosphoribosyl-N-formylglycinamide (R04325, EC 2.1.2.2). Catalysed by phosphoribosylglycinamide formyltransferase 1: GS424_004185.
10-Formyltetrahydrofolate <=> Tetrahydrofolate. 10-Formyltetrahydrofolate + 1-(5'-Phosphoribosyl)-5-amino-4-imidazolecarboxamide <=> Tetrahydrofolate + 1-(5'-Phosphoribosyl)-5-formamido-4-imidazolecarboxamide (R04560, EC 2.1.2.3). Catalysed by phosphoribosylaminoimidazolecarboxamide formyltransferase / IMP cyclohydrolase: purH (GS424_004200).

[Modules complete in this genome]
C1-unit interconversion, prokaryotes (M00140)
